L-proline degradation into L-glutamate in Actinokineospora spheciospongiae

Class: Amino-acid degradation. Proteins placed by automatic annotation (unreviewed entries).

Sub-pathway: L-glutamate from L-proline
Step 1 of 2: proline dehydrogenase (EC 1.5.5.2). Genes: UO65_1087 (W7IR37)
  L-proline + a quinone = (S)-1-pyrroline-5-carboxylate + a quinol + H(+) [RHEA:23784]
Step 2 of 2: L-glutamate gamma-semialdehyde dehydrogenase (EC 1.2.1.88). Genes: UO65_6537 (W7IW17)
  L-glutamate 5-semialdehyde + NAD(+) + H2O = L-glutamate + NADH + 2 H(+) [RHEA:30235]
